A KEGG organism pathway
Organism: Trueperella pecoris (Prokaryotes > Bacteria > Actinomycetota > Trueperella)
Projected from a reference pathway through KEGG orthologs, so not all of it need apply to this organism.

Genes
  HLG82_03545: Rne/Rng family ribonuclease [K08300; EC 3.1.26.12]
  eno (HLG82_01130): phosphopyruvate hydratase [K01689; EC 4.2.1.11]
  HLG82_06040: polyribonucleotide nucleotidyltransferase [K00962; EC 2.7.7.8]
  HLG82_05045: DEAD/DEAH box helicase [K05592; EC 5.6.2.7]
  rho (HLG82_07210): transcription termination factor Rho [K03628]
  HLG82_06000: ribonuclease J [K12574; EC 3.1.-.-]
  HLG82_02655: 6-phosphofructokinase [K00850; EC 2.7.1.11]
  dnaK (HLG82_08750): molecular chaperone DnaK [K04043]
  groL (HLG82_00550): chaperonin GroEL [K04077; EC 5.6.1.7]
  HLG82_08435: RNA degradosome polyphosphate kinase [K00937; EC 2.7.4.1]
  HLG82_09910: CCA tRNA nucleotidyltransferase [K00974; EC 2.7.7.72, 3.1.3.-, 3.1.4.-]

The pathway described above: RNA degradation - Trueperella pecoris
KEGG pathway tpec03018
Class: Genetic Information Processing > Folding, sorting and degradation
